Organism: Cucumis sativus
Source: MapMan bin assignment (MapMan store resource 536)

Component (1):
csav3_1g032200

Component (1):
csav3_7g028580

MapMan bin: Carbohydrate metabolism > starch metabolism > biosynthesis > ISA1-ISA2 isoamylase-type starch debranching complex
Identifier: 3.2.2.6
Parent bin: Carbohydrate metabolism > starch metabolism > biosynthesis
Child terms with annotated genes: Carbohydrate metabolism > starch metabolism > biosynthesis > ISA1-ISA2 isoamylase-type starch debranching complex > component ISA1 (1); Carbohydrate metabolism > starch metabolism > biosynthesis > ISA1-ISA2 isoamylase-type starch debranching complex > component ISA2 (1)
